Ubiquinone and other terpenoid-quinone biosynthesis - Leuconostoc pseudomesenteroides
KEGG pathway lpse00130
Organism: Leuconostoc pseudomesenteroides (Prokaryotes > Bacteria > Bacilli > Leuconostoc)
Genes are placed on KEGG's reference pathway by orthology. The organism may not use every step.
Class: Metabolism > Metabolism of cofactors and vitamins

## Menaquinone biosynthesis, chorismate (+ polyprenyl-PP) => menaquinol (module M00116, complete in this genome)
1. Chorismate <=> Isochorismate (R01717, EC 5.4.4.2). Catalysed by menaquinone-specific isochorismate synthase: FGL85_06665.
2. Isochorismate => 2-Succinyl-5-enolpyruvyl-6-hydroxy-3-cyclohexene-1-carboxylate. Isochorismate + 2-Oxoglutarate <=> 2-Succinyl-5-enolpyruvyl-6-hydroxy-3-cyclohexene-1-carboxylate + CO2 (R08165, EC 2.2.1.9). Catalysed by 2-succinyl-5-enolpyruvyl-6-hydroxy-3-cyclohexene-1-carboxylate synthase: menD (FGL85_06670).
3. 2-Succinyl-5-enolpyruvyl-6-hydroxy-3-cyclohexene-1-carboxylate => (1R,6R)-6-Hydroxy-2-succinylcyclohexa-2,4-diene-1-carboxylate. 2-Succinyl-5-enolpyruvyl-6-hydroxy-3-cyclohexene-1-carboxylate <=> (1R,6R)-6-Hydroxy-2-succinylcyclohexa-2,4-diene-1-carboxylate + Pyruvate (R08166, EC 4.2.99.20). Catalysed by 2-succinyl-6-hydroxy-2,4-cyclohexadiene-1-carboxylate synthase: menH (FGL85_06675).
4. (1R,6R)-6-Hydroxy-2-succinylcyclohexa-2,4-diene-1-carboxylate => 2-Succinylbenzoate. 2-Succinylbenzoate + H2O <=> (1R,6R)-6-Hydroxy-2-succinylcyclohexa-2,4-diene-1-carboxylate (R04031, EC 4.2.1.113). Catalysed by o-succinylbenzoate synthase: menC (FGL85_06680).
5. 2-Succinylbenzoate => 2-Succinylbenzoyl-CoA. ATP + 2-Succinylbenzoate + CoA <=> AMP + Diphosphate + 2-Succinylbenzoyl-CoA (R04030, EC 6.2.1.26). Catalysed by o-succinylbenzoate---CoA ligase: menE (FGL85_02610).
6. 2-Succinylbenzoyl-CoA <=> 1,4-Dihydroxy-2-naphthoyl-CoA. 2-Succinylbenzoyl-CoA <=> 1,4-Dihydroxy-2-naphthoyl-CoA + H2O (R07263, EC 4.1.3.36). Catalysed by naphthoate synthase: menB (FGL85_02380).
7. 1,4-Dihydroxy-2-naphthoyl-CoA => 1,4-Dihydroxy-2-naphthoate. 1,4-Dihydroxy-2-naphthoyl-CoA + H2O <=> 1,4-Dihydroxy-2-naphthoate + CoA (R07262, EC 3.1.2.28). Catalysed by 1,4-dihydroxy-2-naphthoyl-CoA hydrolase: FGL85_02375.
8. 1,4-Dihydroxy-2-naphthoate + all-trans-Polyprenyl diphosphate => Demethylmenaquinol. all-trans-Polyprenyl diphosphate + 1,4-Dihydroxy-2-naphthoate <=> Demethylmenaquinol + Diphosphate + CO2 (R10757, EC 2.5.1.74). Catalysed by 1,4-dihydroxy-2-naphthoate polyprenyltransferase: FGL85_04360.
9. Demethylmenaquinol => Menaquinol. Demethylmenaquinol + S-Adenosyl-L-methionine <=> Menaquinol + S-Adenosyl-L-homocysteine (R09736, EC 2.1.1.163). Catalysed by demethylmenaquinone methyltransferase / 2-methoxy-6-polyprenyl-1,4-benzoquinol methylase: ubiE (FGL85_02615).

## Further reactions
  2-Methoxy-6-all-trans-polyprenyl-1,4-benzoquinol => 5-Methoxy-2-methyl-3-(all-trans-polyprenyl)benzene-1,4-diol. S-Adenosyl-L-methionine + 2-Methoxy-6-all-trans-polyprenyl-1,4-benzoquinol <=> S-Adenosyl-L-homocysteine + 5-Methoxy-2-methyl-3-(all-trans-polyprenyl)benzene-1,4-diol (R09737, EC 2.1.1.201). Catalysed by demethylmenaquinone methyltransferase / 2-methoxy-6-polyprenyl-1,4-benzoquinol methylase: ubiE.
  Phylloquinone => Phylloquinol. Phylloquinone + NADH + H+ <=> Phylloquinol + NAD+ (R03816, EC 1.6.5.2). Catalysed by NAD(P)H dehydrogenase (quinone): FGL85_07980.
  Menaquinone => Menaquinol. Menaquinone + H+ + NADH <=> Menaquinol + NAD+ (R02964, EC 1.6.5.2). Catalysed by NAD(P)H dehydrogenase (quinone): FGL85_07980.
  2-Polyprenyl-6-methoxy-1,4-benzoquinone + S-Adenosyl-L-methionine <=> 2-Polyprenyl-3-methyl-6-methoxy-1,4-benzoquinone + S-Adenosyl-L-homocysteine (R08774). Catalysed by demethylmenaquinone methyltransferase / 2-methoxy-6-polyprenyl-1,4-benzoquinol methylase: ubiE.

## Modules complete in this genome
  Menaquinone biosynthesis, chorismate (+ polyprenyl-PP) => menaquinol (M00116)
